Organism: Homo sapiens
Evidence: text mining, prediction, high-throughput screens or automatic expansion of pathway diagrams; not curated as such by hand

Text-mined or predicted regulation:
- Transcription factors without a cited paper, each regulates transcription of [this gene product]: ATF4 [HOCOMOCO, JASPAR, ReMap, DoRothEA confidence C]; MITF, TFAP2C [PAZAR, DoRothEA confidence D]

Target: ADM2
Identifier: Q7Z4H4
Protein name: Protein ADM2